A KEGG organism pathway
Organism: Pseudanabaena sp. ABRG5-3 (Prokaryotes > Bacteria > Cyanobacteriota > Pseudanabaena)
Derived from the reference map by orthology, which does not show that the pathway is active here.

Reaction sequence 1 (genes listed for only part of it)
(1) Sulfur-carrier protein => Adenylyl-[sulfur-carrier protein]. Reaction R07459. No gene is listed for this step.
(2) Adenylyl-[sulfur-carrier protein] => Thiocarboxy-[sulfur-carrier protein]. Reaction R07461. No gene is listed for this step.
(3) New starting compound: Glycine => Iminoglycine. Glycine + Oxygen <=> Iminoglycine + Hydrogen peroxide (R07463, EC 1.4.3.19). Catalysed by glycine oxidase: thiO (ABRG53_0829), ABRG53_0901.
(4) 1-Deoxy-D-xylulose 5-phosphate + Iminoglycine + Thiocarboxy-[sulfur-carrier protein] => 2-[(2R,5Z)-2-Carboxy-4-methylthiazol-5(2H)-ylidene]ethyl phosphate. 1-Deoxy-D-xylulose 5-phosphate + Iminoglycine + Thiocarboxy-[sulfur-carrier protein] <=> 2-[(2R,5Z)-2-Carboxy-4-methylthiazol-5(2H)-ylidene]ethyl phosphate + Sulfur-carrier protein + 2 H2O (R10247, EC 2.8.1.10). Catalysed by thiazole synthase: thiG (ABRG53_2836).
(5) 2-[(2R,5Z)-2-Carboxy-4-methylthiazol-5(2H)-ylidene]ethyl phosphate => 2-(2-Carboxy-4-methylthiazol-5-yl)ethyl phosphate. Reaction R09977. No gene is listed for this step.
(6) New starting compound: Aminoimidazole ribotide => 4-Amino-2-methyl-5-(phosphooxymethyl)pyrimidine. Aminoimidazole ribotide + S-Adenosyl-L-methionine <=> 4-Amino-2-methyl-5-(phosphooxymethyl)pyrimidine + 5'-Deoxyadenosine + L-Methionine + Formate + CO (R03472, EC 4.1.99.17). Catalysed by phosphomethylpyrimidine synthase: thiC (ABRG53_3680).
(7) 4-Amino-2-methyl-5-(phosphooxymethyl)pyrimidine => 4-Amino-5-hydroxymethyl-2-methylpyrimidine diphosphate. ATP + 4-Amino-2-methyl-5-(phosphooxymethyl)pyrimidine <=> ADP + 4-Amino-5-hydroxymethyl-2-methylpyrimidine diphosphate (R04509, EC 2.7.4.7). Catalysed by hydroxymethylpyrimidine/phosphomethylpyrimidine kinase: thiD (ABRG53_3902).
(8) 4-Amino-5-hydroxymethyl-2-methylpyrimidine diphosphate + 2-(2-Carboxy-4-methylthiazol-5-yl)ethyl phosphate => Thiamin monophosphate. 4-Amino-5-hydroxymethyl-2-methylpyrimidine diphosphate + 2-(2-Carboxy-4-methylthiazol-5-yl)ethyl phosphate <=> Thiamin monophosphate + Diphosphate + CO2 (R10712, EC 2.5.1.3). Catalysed by thiamine-phosphate pyrophosphorylase: ABRG53_1081.
(9) Thiamin monophosphate => Thiamin diphosphate. ATP + Thiamin monophosphate <=> ADP + Thiamin diphosphate (R00617, EC 2.7.4.16). Catalysed by thiamine-monophosphate kinase: thiL (ABRG53_2472).

Reaction sequence 2 (genes listed for only part of it)
(1) 5-(2-Hydroxyethyl)-4-methylthiazole => 4-Methyl-5-(2-phosphooxyethyl)thiazole. Reaction R04448. No gene is listed for this step.
(2) New starting compound: 4-Amino-5-hydroxymethyl-2-methylpyrimidine => 4-Amino-2-methyl-5-(phosphooxymethyl)pyrimidine. ATP + 4-Amino-5-hydroxymethyl-2-methylpyrimidine <=> ADP + 4-Amino-2-methyl-5-(phosphooxymethyl)pyrimidine (R03471, EC 2.7.1.49). Catalysed by hydroxymethylpyrimidine/phosphomethylpyrimidine kinase: thiD.
(3) 4-Amino-2-methyl-5-(phosphooxymethyl)pyrimidine => 4-Amino-5-hydroxymethyl-2-methylpyrimidine diphosphate. Reaction R04509 (thiD), as in step 7 of reaction sequence 1.
(4) 4-Amino-5-hydroxymethyl-2-methylpyrimidine diphosphate + 4-Methyl-5-(2-phosphooxyethyl)thiazole => Thiamin monophosphate. 4-Amino-5-hydroxymethyl-2-methylpyrimidine diphosphate + 4-Methyl-5-(2-phosphooxyethyl)thiazole <=> Diphosphate + Thiamin monophosphate (R03223, EC 2.5.1.3). Catalysed by thiamine-phosphate pyrophosphorylase: ABRG53_1081.

Further reactions
- Thiamin monophosphate => Thiamine. Thiamin monophosphate + H2O <=> Thiamine + Orthophosphate (R02135, EC 3.1.3.100). Catalysed by ribosome biogenesis GTPase / thiamine phosphate phosphatase: rsgA (ABRG53_2626).
- Thiamin diphosphate => Thiamin monophosphate. Thiamin diphosphate + H2O <=> Thiamin monophosphate + Orthophosphate (R00615, EC 3.6.1.-). Catalysed by ribosome biogenesis GTPase / thiamine phosphate phosphatase: rsgA.
- Thiamin diphosphate => Thiamin triphosphate. Thiamin diphosphate + ADP <=> Thiamin triphosphate + AMP (R11319, EC 2.7.4.3). Catalysed by adenylate kinase: ABRG53_0255, ABRG53_0769.
- D-Glyceraldehyde 3-phosphate + Pyruvate => 1-Deoxy-D-xylulose 5-phosphate. Pyruvate + D-Glyceraldehyde 3-phosphate <=> 1-Deoxy-D-xylulose 5-phosphate + CO2 (R05636, EC 2.2.1.7). Catalysed by 1-deoxy-D-xylulose-5-phosphate synthase: ABRG53_2748.
- [Enzyme]-cysteine + L-Cysteine => [Enzyme]-S-sulfanylcysteine. [Enzyme]-cysteine + L-Cysteine <=> [Enzyme]-S-sulfanylcysteine + L-Alanine (R07460, EC 2.8.1.7). Catalysed by cysteine desulfurase: nifS (ABRG53_1777), ABRG53_1942, ABRG53_b105, nifS (ABRG53_d041).

This pathway is Thiamine metabolism - Pseudanabaena sp. ABRG5-3.
KEGG pathway pser00730
Class: Metabolism > Metabolism of cofactors and vitamins
